# Amino acid metabolism > biosynthesis > shikimate family > shikimate pathway > 3-deoxy-D-arabino-heptulosonate 7-phosphate (DAHP) synthase

Organism: Lupinus albus
Source: MapMan bin assignment (PLAZA 5.0)

Genes assigned to this bin (5):
- Lalb_Chr18g0060501
- Lalb_Chr17g0344241
- Lalb_Chr04g0253071
- Lalb_Chr10g0102491
- Lalb_Chr23g0270421

Identifier: 4.1.5.1.1
Parent bin: Amino acid metabolism > biosynthesis > shikimate family > shikimate pathway
